RNA processing > RNA 3'-end processing > mRNA polyadenylation > poly(A) RNA polymerase activity > poly(A) RNA polymerase
Vanilla planifolia, MapMan bin assignment (PLAZA 5.0)

Identifier: 16.3.1.1.1
Parent bin: RNA processing > RNA 3'-end processing > mRNA polyadenylation > poly(A) RNA polymerase activity

Genes assigned to this bin (3):
- HPP92_006384
- HPP92_009805
- HPP92_003040
